Phosphatidylglycerol biosynthesis in Saimiri boliviensis boliviensis

Class: Phospholipid metabolism. Proteins placed by automatic annotation (unreviewed entries).

Sub-pathway: phosphatidylglycerol from CDP-diacylglycerol
Step 1 of 2: CDP-diacylglycerol--glycerol-3-phosphate 1-phosphatidyltransferase (EC 2.7.8.5). Genes: ENSSBOG00000020978.1 (A0A2K6SL52)
  a CDP-1,2-diacyl-sn-glycerol + sn-glycerol 3-phosphate = a 1,2-diacyl-sn-glycero-3-phospho-(1'-sn-glycero-3'-phosphate) + CMP + H(+) [RHEA:12593]
